Pathway: Starch and sucrose metabolism - Acidianus hospitalis
KEGG pathway aho00500
Organism: Acidianus hospitalis (Prokaryotes > Archaea > Thermoproteota > Acidianus)
Genes are placed on KEGG's reference pathway by orthology. The organism may not use every step.
Class: Metabolism > Carbohydrate metabolism

Trehalose biosynthesis, D-glucose-1P => trehalose (module M00565, partly present):
Step 1: D-Glucose 1-phosphate => ADP-glucose. Reaction R00948. No gene is listed for this step.
Step 2: ADP-glucose => Amylose. ADP-glucose + Amylose <=> ADP + Amylose (R02421, EC 2.4.1.21). Catalysed by starch synthase: Ahos_2270.
Step 3: Amylose => Starch. Reaction R02110. No gene is listed for this step.
Step 4: Starch => Maltodextrin. Starch + n H2O <=> (n+1) Maltodextrin (R11261, EC 3.2.1.68). Catalysed by isoamylase: Ahos_1028.
Step 5: Maltodextrin <=> 1-alpha-D-[(1->4)-alpha-D-Glucosyl](n-1)-alpha-D-glucopyranoside (R01824, EC 5.4.99.15). Catalysed by (1->4)-alpha-D-glucan 1-alpha-D-glucosylmutase: Ahos_1027.
Step 6: 1-alpha-D-[(1->4)-alpha-D-Glucosyl](n-1)-alpha-D-glucopyranoside => alpha,alpha-Trehalose. 1-alpha-D-[(1->4)-alpha-D-Glucosyl](n-1)-alpha-D-glucopyranoside + H2O <=> alpha,alpha-Trehalose + Maltodextrin (R11256, EC 3.2.1.141). Catalysed by maltooligosyltrehalose trehalohydrolase: Ahos_1029.

Further reactions:
* D-Glucose 1-phosphate <=> D-Glucose 6-phosphate (R08639, EC 5.4.2.2). Catalysed by phosphomannomutase / phosphoglucomutase: Ahos_0595.
* D-Glucose + ADP-glucose => alpha,alpha-Trehalose. ADP-glucose + D-Glucose <=> alpha,alpha-Trehalose + ADP (R08946, EC 2.4.1.245). Catalysed by trehalose synthase: Ahos_0030.
* D-Glucose + UDP-glucose => alpha,alpha-Trehalose. UDP-glucose + D-Glucose <=> alpha,alpha-Trehalose + UDP (R11306, EC 2.4.1.245). Catalysed by trehalose synthase: Ahos_0030.
* D-Glucose 6-phosphate <=> D-Fructose 6-phosphate (R00771, EC 5.3.1.9). Catalysed by glucose/mannose-6-phosphate isomerase: Ahos_0490.
* Starch => D-Glucose. Starch + H2O <=> D-Glucose + Starch (R01790, EC 3.2.1.3). Catalysed by glucoamylase: Ahos_0940.
* Starch <=> Dextrin + Maltose (R02112, EC 3.2.1.1). Catalysed by alpha-amylase: Ahos_2271.
* Maltose => D-Glucose. Maltose + H2O <=> 2 D-Glucose (R00028, EC 3.2.1.20). Catalysed by alpha-glucosidase: Ahos_1625, Ahos_0333.
* Dextrin => D-Glucose. Dextrin + H2O <=> D-Glucose + Dextrin (R01791, EC 3.2.1.3). Catalysed by glucoamylase: Ahos_0940.
* Maltodextrin => Maltose. Maltodextrin + H2O <=> Maltose (R11262, EC 3.2.1.1). Catalysed by alpha-amylase: Ahos_2271.
* Sucrose => D-Glucose + D-Fructose. Sucrose + H2O <=> D-Fructose + D-Glucose (R00801, EC 3.2.1.20). Catalysed by alpha-glucosidase: Ahos_1625, Ahos_0333.

Compounds on the reference map, across all species:
UDP-glucose; D-Glucose; D-Fructose 6-phosphate; Sucrose; D-Glucose 6-phosphate; D-Fructose; D-Glucose 1-phosphate; Cellobiose; Maltose; Isomaltose; Starch; Dextran; GDP-glucose; ADP-glucose; CDP-glucose; beta-D-Glucose 1-phosphate; alpha,alpha'-Trehalose 6-phosphate; Amylose; Dextrin; Cellulose; beta-D-Glucoside; 1,3-beta-D-Glucan; Cyclomaltodextrin; alpha,alpha-Trehalose; alpha-D-Glucose 1,6-bisphosphate; Levanbiose; Cellodextrin; Maltodextrin; Sucrose 6'-phosphate; Maltose 6'-phosphate; (2,1-beta-D-Fructosyl)n; 6-Phospho-beta-D-glucosyl-(1,4)-D-glucose; 3-Ketosucrose; Levan; 1-alpha-D-[(1->4)-alpha-D-Glucosyl](n-1)-alpha-D-glucopyranoside; Sucrose 6-phosphate; alpha-Maltose 1-phosphate

Related pathways:
* Glycolysis / Gluconeogenesis; Amino sugar and nucleotide sugar metabolism
